Valine, leucine, and isoleucine metabolism in Crenothrix polyspora
Subsystem of EMBL GEMs Crenothrix polyspora, a genome-scale metabolic model of Crenothrix polyspora. It holds 14 reactions and 10 genes.
The model file names no subsystems; reactions are grouped by the subsystem or pathway that their identifiers have in BiGG, VMH, KEGG or MetaCyc, so a group may be only a fragment of its pathway.

- 2-Oxobutanoate + H+ + Pyruvate => (S)-2-Aceto-2-hydroxybutanoate + CO2 in the cytosol. 2-aceto-2-hydroxybutanoate synthase (EC 2.2.1.6), encoded by WP_087143321.1 and WP_087143322.1.
- (S)-2-Aceto-2-hydroxybutanoate + H+ + Nicotinamide adenine dinucleotide phosphate - reduced <=> (R)-2,3-Dihydroxy-3-methylpentanoate + Nicotinamide adenine dinucleotide phosphate in the cytosol. Ketol-acid reductoisomerase (2-Acetolactate) (EC 1.1.1.86), encoded by WP_087143320.1.
- (R)-2,3-Dihydroxy-3-methylpentanoate => (S)-3-Methyl-2-oxopentanoate + H2O in the cytosol. Dihydroxy-acid dehydratase (2,3-dihydroxy-3-methylpentanoate) (EC 4.2.1.9), encoded by WP_087143714.1.
- 2-Oxoglutarate + L-Isoleucine <=> (S)-3-Methyl-2-oxopentanoate + L-Glutamate in the cytosol. Isoleucine transaminase (EC 2.6.1.42), encoded by WP_087143674.1.
- 4-Methyl-2-oxopentanoate + L-Glutamate => 2-Oxoglutarate + L-Leucine in the cytosol. Leucine transaminase (irreversible) (EC 2.6.1.67), encoded by WP_087143674.1.
- 2-Oxoglutarate + L-Valine <=> 3-Methyl-2-oxobutanoate + L-Glutamate in the cytosol. Valine transaminase (EC 2.6.1.6), encoded by WP_087143674.1.
- 3-Methyl-2-oxobutanoate + Acetyl-CoA + H2O => 3-Carboxy-3-hydroxy-4-methylpentanoate + Coenzyme A + H+ in the cytosol. 2-isopropylmalate synthase (EC 2.3.3.13), encoded by WP_087143218.1 or WP_087143937.1.
- 2-Isopropylmaleate + H2O <=> 3-Carboxy-3-hydroxy-4-methylpentanoate in the cytosol. 2-isopropylmalate hydratase (EC 4.2.1.33), encoded by WP_087143941.1 and WP_087143959.1.
- H+ + 2 Pyruvate => (S)-2-Acetolactate + CO2 in the cytosol. Acetolactate synthase (EC 2.2.1.6), encoded by WP_087143321.1 and WP_087143322.1.
- (R)-2,3-Dihydroxy-3-methylbutanoate + Nicotinamide adenine dinucleotide phosphate <=> (S)-2-Acetolactate + H+ + Nicotinamide adenine dinucleotide phosphate - reduced in the cytosol. Ketol-acid reductoisomerase (2,3-dihydroxy-3-methylbutanoate) (EC 1.1.1.86), encoded by WP_087143320.1.
- (R)-2,3-Dihydroxy-3-methylbutanoate => 3-Methyl-2-oxobutanoate + H2O in the cytosol. Dihydroxy-acid dehydratase (2,3-dihydroxy-3-methylbutanoate) (EC 4.2.1.9), encoded by WP_087143714.1.
- 3-Carboxy-2-hydroxy-4-methylpentanoate + Nicotinamide adenine dinucleotide => 3-Carboxy-4-methyl-2-oxopentanoate + H+ + Nicotinamide adenine dinucleotide - reduced in the cytosol. 3-isopropylmalate dehydrogenase (EC 1.1.1.85), encoded by WP_087143235.1.
- 3-Carboxy-4-methyl-2-oxopentanoate + H+ => 4-Methyl-2-oxopentanoate + CO2 in the cytosol. 2-Oxo-4-methyl-3-carboxypentanoate decarboxylation (EC 1.1.1.85), encoded by WP_087143235.1 (can also be spontaneous).
- 3-Carboxy-2-hydroxy-4-methylpentanoate <=> 2-Isopropylmaleate + H2O in the cytosol. 3-isopropylmalate dehydratase (EC 4.2.1.33), encoded by WP_087143941.1 and WP_087143959.1.

Genes: WP_087143321.1, WP_087143322.1, WP_087143714.1, WP_087143674.1, WP_087143235.1, WP_087143941.1, WP_087143959.1, WP_087143218.1, WP_087143937.1, WP_087143320.1